L-serine biosynthesis in Methylocystis hirsuta

Class: Amino-acid biosynthesis. Proteins placed by automatic annotation (unreviewed entries).

Sub-pathway: L-serine from 3-phospho-D-glycerate
Step 1 of 3: phosphoglycerate dehydrogenase (EC 1.1.1.95); 2-oxoglutarate reductase (EC 1.1.1.399). Genes: D1O30_17300 (A0A3M9XTI5)
  (2R)-3-phosphoglycerate + NAD(+) = 3-phosphooxypyruvate + NADH + H(+) [RHEA:12641]
  (R)-2-hydroxyglutarate + NAD(+) = 2-oxoglutarate + NADH + H(+) [RHEA:49612]
Step 2 of 3: phosphoserine transaminase (EC 2.6.1.52). Genes: D1O30_17285 (A0A3M9XS15)
  O-phospho-L-serine + 2-oxoglutarate = 3-phosphooxypyruvate + L-glutamate [RHEA:14329]
Step 3 of 3: phosphoserine phosphatase (EC 3.1.3.3). Genes: serB (D1O30_11120, A0A3M9XP31)
  O-phospho-D-serine + H2O = D-serine + phosphate [RHEA:24873]
  O-phospho-L-serine + H2O = L-serine + phosphate [RHEA:21208]
